Citrate cycle (TCA cycle) - Legionella fallonii
KEGG pathway lfa00020
Organism: Legionella fallonii (Prokaryotes > Bacteria > other Gammaproteobacteria > Legionella)
Projected from a reference pathway through KEGG orthologs, so not all of it need apply to this organism.
Class: Metabolism > Carbohydrate metabolism

[Citrate cycle (TCA cycle, Krebs cycle) (module M00009, complete in this genome)]
1) Acetyl-CoA + Oxaloacetate <=> Citrate. Citrate + CoA <=> Acetyl-CoA + H2O + Oxaloacetate (R00351, EC 2.3.3.1, 2.3.3.5). Catalysed by citrate synthase: gltA (LFA_1362); 2-methylcitrate synthase: prpC (LFA_1590).
2) Citrate <=> Isocitrate. Citrate <=> cis-Aconitate + H2O (R01325, EC 4.2.1.3). Catalysed by aconitate hydratase: acnA (LFA_1701), LFA_3593. Then: Isocitrate <=> cis-Aconitate + H2O (R01900, EC 4.2.1.3). Catalysed by aconitate hydratase: acnA, LFA_3593. Alternatively: Citrate <=> Isocitrate (R01324, EC 4.2.1.3). Catalysed by aconitate hydratase: acnA, LFA_3593.
3) Isocitrate => 2-Oxoglutarate. Isocitrate + NADP+ <=> Oxalosuccinate + NADPH + H+ (R01899, EC 1.1.1.42). Catalysed by isocitrate dehydrogenase: icd (LFA_0861). Then: Oxalosuccinate <=> 2-Oxoglutarate + CO2 (R00268, EC 1.1.1.42). Catalysed by isocitrate dehydrogenase: icd. Alternatively: Isocitrate + NADP+ <=> 2-Oxoglutarate + CO2 + NADPH + H+ (R00267, EC 1.1.1.42). Catalysed by isocitrate dehydrogenase: icd.
4) 2-Oxoglutarate + Enzyme N6-(lipoyl)lysine => [Dihydrolipoyllysine-residue succinyltransferase] S-succinyldihydrolipoyllysine. 2-Oxoglutarate + Thiamin diphosphate <=> 3-Carboxy-1-hydroxypropyl-ThPP + CO2 (R00621, EC 1.2.4.2). Catalysed by 2-oxoglutarate dehydrogenase E1 component: sucA (LFA_0428). Then: 3-Carboxy-1-hydroxypropyl-ThPP + Enzyme N6-(lipoyl)lysine <=> [Dihydrolipoyllysine-residue succinyltransferase] S-succinyldihydrolipoyllysine + Thiamin diphosphate (R03316, EC 1.2.4.2). Catalysed by 2-oxoglutarate dehydrogenase E1 component: sucA. Alternatively: 2-Oxoglutarate + Enzyme N6-(lipoyl)lysine <=> [Dihydrolipoyllysine-residue succinyltransferase] S-succinyldihydrolipoyllysine + CO2 (R01700, EC 1.2.4.2). Catalysed by 2-oxoglutarate dehydrogenase E1 component: sucA.
5) [Dihydrolipoyllysine-residue succinyltransferase] S-succinyldihydrolipoyllysine <=> Succinyl-CoA + Enzyme N6-(dihydrolipoyl)lysine. Succinyl-CoA + Enzyme N6-(dihydrolipoyl)lysine <=> CoA + [Dihydrolipoyllysine-residue succinyltransferase] S-succinyldihydrolipoyllysine (R02570, EC 2.3.1.61). Catalysed by 2-oxoglutarate dehydrogenase E2 component (dihydrolipoamide succinyltransferase): sucB (LFA_0429).
6) Enzyme N6-(dihydrolipoyl)lysine <=> Enzyme N6-(lipoyl)lysine. Enzyme N6-(dihydrolipoyl)lysine + NAD+ <=> Enzyme N6-(lipoyl)lysine + NADH + H+ (R07618, EC 1.8.1.4). Catalysed by dihydrolipoyl dehydrogenase: lpd (LFA_1519).
* Alternative to steps 4-5: 2-Oxoglutarate <=> Succinyl-CoA. 2 Reduced ferredoxin + Succinyl-CoA + CO2 + 2 H+ <=> 2 Oxidized ferredoxin + 2-Oxoglutarate + CoA (R01197, EC 1.2.7.11, 1.2.7.3). Catalysed by 2-oxoglutarate/2-oxoacid ferredoxin oxidoreductase subunit alpha: korA (LFA_1023); 2-oxoglutarate/2-oxoacid ferredoxin oxidoreductase subunit beta: LFA_1024.
7) Succinyl-CoA <=> Succinate. ATP + Succinate + CoA <=> ADP + Orthophosphate + Succinyl-CoA (R00405, EC 6.2.1.5). Catalysed by succinyl-CoA synthetase alpha subunit: sucD (LFA_0431); succinyl-CoA synthetase beta subunit: sucC (LFA_0430).
8) Succinate <=> Fumarate. Quinone + Succinate <=> Hydroquinone + Fumarate (R02164, EC 1.3.5.1). Catalysed by succinate dehydrogenase flavoprotein subunit: sdhA (LFA_0425); succinate dehydrogenase iron-sulfur subunit: sdhB (LFA_0426); succinate dehydrogenase cytochrome b subunit: sdhC (LFA_0423); succinate dehydrogenase membrane anchor subunit: sdhD (LFA_0424).
9) Fumarate <=> (S)-Malate. (S)-Malate <=> Fumarate + H2O (R01082, EC 4.2.1.2). Catalysed by fumarate hydratase, class II: fumC (LFA_3710).
10) (S)-Malate <=> Oxaloacetate. (S)-Malate + NAD+ <=> Oxaloacetate + NADH + H+ (R00342, EC 1.1.1.37). Catalysed by malate dehydrogenase: mdh (LFA_3252).

[Pyruvate oxidation, pyruvate => acetyl-CoA (module M00307, complete in this genome)]
1) Pyruvate + Thiamin diphosphate => 2-(alpha-Hydroxyethyl)thiamine diphosphate. Pyruvate + Thiamin diphosphate <=> 2-(alpha-Hydroxyethyl)thiamine diphosphate + CO2 (R00014, EC 1.2.4.1). Catalysed by pyruvate dehydrogenase E1 component: aceE (LFA_1521).
2) 2-(alpha-Hydroxyethyl)thiamine diphosphate + Enzyme N6-(lipoyl)lysine <=> [Dihydrolipoyllysine-residue acetyltransferase] S-acetyldihydrolipoyllysine + Thiamin diphosphate (R03270, EC 1.2.4.1). Catalysed by pyruvate dehydrogenase E1 component: aceE.
3) [Dihydrolipoyllysine-residue acetyltransferase] S-acetyldihydrolipoyllysine <=> Acetyl-CoA + Enzyme N6-(dihydrolipoyl)lysine. Acetyl-CoA + Enzyme N6-(dihydrolipoyl)lysine <=> CoA + [Dihydrolipoyllysine-residue acetyltransferase] S-acetyldihydrolipoyllysine (R02569, EC 2.3.1.12). Catalysed by pyruvate dehydrogenase E2 component (dihydrolipoyllysine-residue acetyltransferase): aceF (LFA_1520).
* Alternative to steps 1-3: Pyruvate => Acetyl-CoA. Pyruvate + CoA + NAD+ <=> Acetyl-CoA + CO2 + NADH + H+ (R00209, EC 1.2.1.104). Catalysed by pyruvate dehydrogenase E1 component: aceE; dihydrolipoyl dehydrogenase: lpd; pyruvate dehydrogenase E2 component (dihydrolipoyllysine-residue acetyltransferase): aceF. Alternatively: 2 Reduced ferredoxin + Acetyl-CoA + CO2 + 2 H+ <=> 2 Oxidized ferredoxin + Pyruvate + CoA (R01196, EC 1.2.7.11). Catalysed by 2-oxoglutarate/2-oxoacid ferredoxin oxidoreductase subunit alpha: korA; 2-oxoglutarate/2-oxoacid ferredoxin oxidoreductase subunit beta: LFA_1024.
4) Enzyme N6-(dihydrolipoyl)lysine <=> Enzyme N6-(lipoyl)lysine. Reaction R07618 (lpd), as in step 6 of module M00009.

[Further reactions]
* Pyruvate => Oxaloacetate. ATP + Pyruvate + HCO3- <=> ADP + Orthophosphate + Oxaloacetate (R00344, EC 6.4.1.1). Catalysed by pyruvate carboxylase subunit A: cfiB (LFA_0408); pyruvate carboxylase subunit B: pycB (LFA_2657).

[Modules complete in this genome]
* Citrate cycle, first carbon oxidation, oxaloacetate => 2-oxoglutarate (M00010)
* Citrate cycle, second carbon oxidation, 2-oxoglutarate => oxaloacetate (M00011)
* Citrate cycle (TCA cycle, Krebs cycle) (M00009)
* Pyruvate oxidation, pyruvate => acetyl-CoA (M00307)
* Methylcitrate cycle (M00982)
